Clusters of the STRING functional association network
Organism: Mycobacterium colombiense CECT 3035

Prosthetic group metabolic process: moaA, MCOL_V225592, MCOL_V225602, MCOL_V225607, MCOL_V225612, MCOL_V215094
Sulfate assimilation, and Sulfate transport: MCOL_V209360, MCOL_V209355, GCA_002105755_01192, MCOL_V209350, MCOL_V207530, MCOL_V206505, MCOL_V206440, MCOL_V206340, MCOL_V205940, MCOL_V204265, cysH, cysA, MCOL_V204250, MCOL_V204245, MCOL_V204240, cysN, cysD, sat, cysC, MCOL_V203480
Sulfate assimilation, and Nitrate assimilation: MCOL_V207530, MCOL_V206505, MCOL_V206440, MCOL_V206340, MCOL_V205940, MCOL_V204265, cysH, cysN, cysD, sat, cysC
Adenylyltransferase complex, and Sulfate adenylyltransferase activity: MCOL_V206340, cysN, cysD, sat, cysC
Sulfite reductase (ferredoxin) activity, and Nitrate assimilation: MCOL_V206505, MCOL_V206440, MCOL_V205940, MCOL_V204265, cysH
Sulfate transport: cysA, MCOL_V204250, MCOL_V204245, MCOL_V204240, MCOL_V203480
Nitrogen metabolism, and Reductase C-terminal: MCOL_V220951, MCOL_V219941, MCOL_V219936, MCOL_V219931, MCOL_V209980, MCOL_V209270, MCOL_V207085, MCOL_V205950, MCOL_V216928, MCOL_V216923, narY, narZ, MCOL_V211255, MCOL_V211250, MCOL_V202630, MCOL_V202215, MCOL_V202210, MCOL_V202190, MCOL_V202165, MCOL_V200220, MCOL_V216859, MCOL_V215414
Mixed, incl. Nitrate metabolic process, and Nitrate import: MCOL_V220951, MCOL_V209980, MCOL_V209270, MCOL_V207085, MCOL_V205950, MCOL_V216928, MCOL_V216923, narY, narZ, MCOL_V202630, MCOL_V202215, MCOL_V202210, MCOL_V202190, MCOL_V202165, MCOL_V200220, MCOL_V216859, MCOL_V215414
Nitrate metabolic process, and Nitrate import: MCOL_V220951, MCOL_V209980, MCOL_V205950, MCOL_V216928, MCOL_V216923, narY, narZ, MCOL_V202630, MCOL_V202190, MCOL_V202165
Nitrate reductase complex, and Nitrate assimilation: MCOL_V216928, MCOL_V216923, narY, narZ, MCOL_V202165
Mixed, incl. Reductase C-terminal, and Nitrite reductase activity: MCOL_V209270, MCOL_V207085, MCOL_V202215, MCOL_V202210, MCOL_V200220, MCOL_V216859, MCOL_V215414
Mixed, incl. Metal-sensitive transcriptional repressor, and Serine-type exopeptidase activity: MCOL_V202615, MCOL_V202610, MCOL_V202605, MCOL_V202600, MCOL_V202595
Mixed, incl. DoxX, and Response to hypoxia: MCOL_V221831, MCOL_V219971, MCOL_V219966, MCOL_V219961, MCOL_V219956, MCOL_V219951, MCOL_V222828, MCOL_V222823, MCOL_V222818, MCOL_V222813, MCOL_V222808, MCOL_V222803, MCOL_V222798, GCA_002105755_00894, MCOL_V204320, MCOL_V218128, MCOL_V218123, MCOL_V218118, MCOL_V216059, MCOL_V214879
Mixed, incl. DoxX, and GH15-like domain: MCOL_V221831, MCOL_V222828, MCOL_V222823, MCOL_V222818, MCOL_V222813, MCOL_V222808, MCOL_V222803, MCOL_V222798, GCA_002105755_00894, MCOL_V204320, MCOL_V218128, MCOL_V218123, MCOL_V218118
Mixed, incl. GH15-like domain, and L-rhamnonate dehydratase-like: MCOL_V222823, MCOL_V222818, MCOL_V222813, MCOL_V222808, MCOL_V222803, MCOL_V222798
DoxX, and Prokaryotic cytochrome b561: MCOL_V221831, MCOL_V204320, MCOL_V218128, MCOL_V218123, MCOL_V218118
Mixed, incl. Acyl-CoA dehydrogenase, C-terminal domain, and Response to lipid: MCOL_V222308, MCOL_V222303, MCOL_V206645, MCOL_V212925, MCOL_V212920, MCOL_V212915, MCOL_V212910
Mixed, incl. 3Fe-4S, and Methyltransferase domain: MCOL_V219971, MCOL_V219966, MCOL_V219961, MCOL_V219956, MCOL_V219951, MCOL_V216059, MCOL_V214879
Mixed, incl. Ammonia transport, and GlnD PII-uridylyltransferase: MCOL_V221551, MCOL_V221546, glnD, MCOL_V222758, MCOL_V209185, MCOL_V209180, MCOL_V209175, MCOL_V209160, MCOL_V209155, MCOL_V209150, MCOL_V209145, MCOL_V207055, MCOL_V207050, glnE, MCOL_V207040, MCOL_V207035, MCOL_V207030, MCOL_V207025
Mixed, incl. Ammonia transport, and GlnD PII-uridylyltransferase: MCOL_V221551, MCOL_V221546, glnD, MCOL_V222758, MCOL_V207055, MCOL_V207050, glnE, MCOL_V207040, MCOL_V207035, MCOL_V207030, MCOL_V207025
Mixed, incl. Glutamine synthetase type I, and GlnD PII-uridylyltransferase: MCOL_V207055, MCOL_V207050, glnE, MCOL_V207040, MCOL_V207035
Mixed, incl. Ferritin-like domain, and BFD-like [2Fe-2S]-binding domain: MCOL_V209185, MCOL_V209180, MCOL_V209175, MCOL_V209160, MCOL_V209155, MCOL_V209150, MCOL_V209145
Tetrapyrrole biosynthetic process, and Cytochrome complex assembly: cobQ, MCOL_V221106, MCOL_V221101, MCOL_V221096, MCOL_V221091, hemE, MCOL_V220441, MCOL_V220436, MCOL_V220431, MCOL_V218886, MCOL_V218881, MCOL_V218876, MCOL_V218871, hemH, cobN, cobH, MCOL_V207845, MCOL_V207830, MCOL_V207825, MCOL_V207170, cobT, cobS, cobD, MCOL_V206500, MCOL_V204270, MCOL_V217683, MCOL_V225172, MCOL_V225252, MCOL_V225902, MCOL_V212725, MCOL_V212720, MCOL_V212715, MCOL_V202200, MCOL_V202195, MCOL_V201955, hemA, hemC, MCOL_V200780, MCOL_V200775, MCOL_V200770, MCOL_V200765, MCOL_V200710, MCOL_V200705, MCOL_V200700, GCA_002105755_04573, hemL, MCOL_V200690, MCOL_V200685, MCOL_V200680, MCOL_V200675, MCOL_V200670, MCOL_V200665, MCOL_V215824, MCOL_V215819
Tetrapyrrole biosynthetic process, and Nitroreductase: cobQ, MCOL_V221106, MCOL_V221101, MCOL_V221096, MCOL_V221091, hemE, MCOL_V220441, MCOL_V220436, MCOL_V220431, MCOL_V218886, MCOL_V218881, MCOL_V218876, MCOL_V218871, hemH, cobN, cobH, MCOL_V207845, MCOL_V207830, MCOL_V207825, MCOL_V207170, cobT, cobS, cobD, MCOL_V206500, MCOL_V204270, MCOL_V217683, MCOL_V225172, MCOL_V225252, MCOL_V225902, MCOL_V212725, MCOL_V212720, MCOL_V212715, MCOL_V202200, MCOL_V202195, MCOL_V201955, hemA, hemC, MCOL_V200780, MCOL_V200775, MCOL_V200770, MCOL_V200765, GCA_002105755_04573, hemL, MCOL_V215824, MCOL_V215819
Tetrapyrrole biosynthetic process: cobQ, MCOL_V221101, MCOL_V221096, MCOL_V221091, cobN, cobH, MCOL_V207845, MCOL_V207830, MCOL_V207825, MCOL_V207170, cobT, cobS, cobD, MCOL_V206500, MCOL_V217683, MCOL_V225252, MCOL_V225902, MCOL_V202200, MCOL_V202195, MCOL_V201955, hemA, hemC, MCOL_V200780, MCOL_V200775, MCOL_V200770, MCOL_V200765, GCA_002105755_04573, hemL
Cobalamin metabolic process: cobQ, MCOL_V221101, MCOL_V221096, cobN, cobH, MCOL_V207845, MCOL_V207830, MCOL_V207825, MCOL_V207170, cobT, cobS, cobD, MCOL_V217683, MCOL_V225252
Cobalamin biosynthesis: cobQ, MCOL_V207170, cobT, cobS, cobD
Tetrapyrrole methylase: cobH, MCOL_V207845, MCOL_V207830, MCOL_V207825, MCOL_V225252
Heme biosynthetic process, and Uroporphyrinogen-III synthase HemD: MCOL_V221091, MCOL_V206500, MCOL_V202200, MCOL_V202195, hemA, hemC, MCOL_V200780, MCOL_V200775, MCOL_V200770, MCOL_V200765, GCA_002105755_04573, hemL
Protoporphyrinogen IX metabolic process: hemA, hemC, MCOL_V200780, MCOL_V200775, GCA_002105755_04573, hemL
Porphyrin-containing compound biosynthetic process, and Sigma-54 interaction domain: MCOL_V221106, hemE, MCOL_V220441, MCOL_V220436, MCOL_V220431, MCOL_V218886, MCOL_V218881, MCOL_V218876, MCOL_V218871, hemH, MCOL_V204270, MCOL_V225172, MCOL_V215824, MCOL_V215819
Porphyrin biosynthesis, and Methyltransferase domain: hemE, MCOL_V220441, MCOL_V220436, MCOL_V220431, hemH
Magnesium chelatase activity, and AAA domain (dynein-related subfamily): MCOL_V218886, MCOL_V218881, MCOL_V218876, MCOL_V218871, MCOL_V215819
Mixed, incl. Ligand-gated channel activity, and Haemophore, haem-binding domain superfamily: MCOL_V225032, MCOL_V213140, MCOL_V213135, MCOL_V213130, MCOL_V213125, MCOL_V215269
Cytochrome complex assembly, and Thioredoxin, conserved site: MCOL_V200690, MCOL_V200685, MCOL_V200680, MCOL_V200675, MCOL_V200670
Mostly uncharacterized, incl. Modulation by symbiont of host immune response, and Bacterial PH domain: MCOL_V221836, MCOL_V221826, MCOL_V221721, MCOL_V220751, MCOL_V220746, MCOL_V220741, MCOL_V220691, MCOL_V220596, MCOL_V220581, MCOL_V220576, MCOL_V220536, MCOL_V220511, MCOL_V219176, MCOL_V218986, MCOL_V218906, MCOL_V223048, MCOL_V222993, MCOL_V207945, MCOL_V207785, MCOL_V207510, MCOL_V207505, MCOL_V207500, MCOL_V207360, MCOL_V207355, MCOL_V207340, MCOL_V207315, MCOL_V207280, MCOL_V218283, GCA_002105755_02634, MCOL_V216938, MCOL_V224377, MCOL_V224387, xseA, xseB, MCOL_V225062, MCOL_V226552, MCOL_V212675, MCOL_V212670, MCOL_V212465, MCOL_V212420, MCOL_V212415, MCOL_V212020, MCOL_V211175, MCOL_V211165, MCOL_V211150, MCOL_V211120, MCOL_V210275, MCOL_V201555, MCOL_V201245, MCOL_V200530, MCOL_V216294, MCOL_V216199, MCOL_V216184, MCOL_V215814, MCOL_V215599, MCOL_V215159, MCOL_V215154, MCOL_V215129, MCOL_V215099, MCOL_V215089
Mostly uncharacterized, incl. Modulation by symbiont of host immune response, and Bacterial PH domain: MCOL_V221836, MCOL_V221826, MCOL_V221721, MCOL_V220751, MCOL_V220746, MCOL_V220741, MCOL_V220691, MCOL_V220596, MCOL_V220581, MCOL_V220576, MCOL_V220536, MCOL_V220511, MCOL_V219176, MCOL_V218986, MCOL_V218906, MCOL_V223048, MCOL_V222993, MCOL_V207945, MCOL_V207785, MCOL_V207510, MCOL_V207505, MCOL_V207500, MCOL_V207360, MCOL_V207355, MCOL_V207340, MCOL_V207315, MCOL_V207280, MCOL_V218283, GCA_002105755_02634, MCOL_V216938, MCOL_V224377, MCOL_V225062, MCOL_V226552, MCOL_V212675, MCOL_V212670, MCOL_V212465, MCOL_V211175, MCOL_V211165, MCOL_V211150, MCOL_V211120, MCOL_V210275, MCOL_V201555, MCOL_V201245, MCOL_V200530, MCOL_V216294, MCOL_V216199, MCOL_V216184, MCOL_V215814, MCOL_V215599, MCOL_V215129, MCOL_V215089
Mostly uncharacterized, incl. Bacterial PH domain, and Glycolipid metabolic process: MCOL_V221836, MCOL_V221826, MCOL_V221721, MCOL_V220691, MCOL_V220596, MCOL_V220581, MCOL_V220576, MCOL_V220536, MCOL_V220511, MCOL_V219176, MCOL_V218986, MCOL_V218906, MCOL_V223048, MCOL_V222993, MCOL_V207945, MCOL_V207785, MCOL_V207360, MCOL_V207355, MCOL_V207340, MCOL_V207315, MCOL_V207280, MCOL_V218283, GCA_002105755_02634, MCOL_V216938, MCOL_V224377, MCOL_V225062, MCOL_V226552, MCOL_V212675, MCOL_V212670, MCOL_V212465, MCOL_V211175, MCOL_V211165, MCOL_V211150, MCOL_V211120, MCOL_V210275, MCOL_V201555, MCOL_V201245, MCOL_V200530, MCOL_V216294, MCOL_V216199, MCOL_V216184, MCOL_V215814, MCOL_V215599, MCOL_V215129, MCOL_V215089
Mostly uncharacterized, incl. Glycolipid metabolic process, and Bacterial PH domain: MCOL_V221836, MCOL_V221826, MCOL_V221721, MCOL_V220691, MCOL_V220596, MCOL_V220536, MCOL_V220511, MCOL_V218986, MCOL_V223048, MCOL_V207945, MCOL_V207785, MCOL_V207355, MCOL_V207340, MCOL_V207280, MCOL_V218283, GCA_002105755_02634, MCOL_V216938, MCOL_V224377, MCOL_V225062, MCOL_V212675, MCOL_V212670, MCOL_V211175, MCOL_V211165, MCOL_V211150, MCOL_V211120, MCOL_V210275, MCOL_V201555, MCOL_V201245, MCOL_V200530, MCOL_V216294, MCOL_V216199, MCOL_V215129, MCOL_V215089
Mostly uncharacterized, incl. Bacterial PH domain, and Induction by symbiont of host immune response: MCOL_V221836, MCOL_V221826, MCOL_V221721, MCOL_V220691, MCOL_V220596, MCOL_V220536, MCOL_V223048, MCOL_V207945, MCOL_V207785, MCOL_V207355, MCOL_V218283, GCA_002105755_02634, MCOL_V216938, MCOL_V224377, MCOL_V225062, MCOL_V212675, MCOL_V212670, MCOL_V211175, MCOL_V211165, MCOL_V211150, MCOL_V211120, MCOL_V210275, MCOL_V201245, MCOL_V200530, MCOL_V216294, MCOL_V215129, MCOL_V215089
